MapMan bin: Photosynthesis > photophosphorylation > cytochrome b6/f complex > component PetM/VII
Species: Glycine max
Database: MapMan bin assignment (PLAZA 5.0)
Identifier: 1.1.2.7
Parent bin: Photosynthesis > photophosphorylation > cytochrome b6/f complex

Genes assigned to this bin (4):
LOC100500243, LOC100500315, LOC100306224, LOC100306520
